# Phytohormone action > signalling peptides > NCRP (non-cysteine-rich-peptide) category > PIP/PIPL-peptide activity

Organism: Lotus japonicus
Source: MapMan bin assignment (PLAZA 5.0)

Phytohormone action > signalling peptides > NCRP (non-cysteine-rich-peptide) category > PIP/PIPL-peptide activity > PIP/PIPL-precursor polypeptide (8):
Lj1g0017495 Lj4g0014521 Lj4g0017585 Lj4g0018363 Lj5g0012326 Lj5g0013994 Lj5g0017657 Lj6g0009726

Phytohormone action > signalling peptides > NCRP (non-cysteine-rich-peptide) category > PIP/PIPL-peptide activity > PIP/PIPL peptide receptor (RLK7) (2):
- Lj1g0009505
- Lj1g0017804

Identifier: 11.10.1.1
Parent bin: Phytohormone action > signalling peptides > NCRP (non-cysteine-rich-peptide) category
Child terms with annotated genes: Phytohormone action > signalling peptides > NCRP (non-cysteine-rich-peptide) category > PIP/PIPL-peptide activity > PIP/PIPL-precursor polypeptide (8); Phytohormone action > signalling peptides > NCRP (non-cysteine-rich-peptide) category > PIP/PIPL-peptide activity > PIP/PIPL peptide receptor (RLK7) (2)
